Purine catabolism

Organism: Sus scrofa
Source: Reactome R-SSC-74259; GO: purine nucleotide catabolic process (GO:0006195)

Inferred computationally, by protein orthology, from the curated human pathway; names of forms and residue numbers follow that pathway's proteins.

Part of: Nucleotide catabolism
Contains the pathways:
- Phosphate bond hydrolysis by NUDT proteins

References, PMID: 4620886

Steps, following the curated links (steps without a link are placed after those that make their inputs):

Step 1. IMP + H2O => inosine + phosphate
Inputs: H2O + (d)GMP, (d)IMP
Outputs: Gu-Rib, dG, Ino, dI + Pi
Compartment: cytosol
Catalysed by: NT5C2 tetramer, 5'-nucleotidase activity (EC 3.1.3.5)
Where:
  (d)GMP, (d)IMP = any of GMP, dGMP, IMP, dIMP(2-)
  GMP = guanosine 5'-monophosphate(2-)
  dGMP = 2'-deoxyguanosine 5'-monophosphate(2-)
  dIMP(2-) = 2'-deoxyinosine 5'-phosphate(2-)
  Gu-Rib, dG, Ino, dI = any of Gua-Rib, dG, Ino, dI
  Gua-Rib = guanosine
  dG = 2'-deoxyguanosine
  Ino = inosine
  dI = 2'-deoxyinosine
  NT5C2 tetramer = complex of 4 NT5C2, 4 Mg2+
References, PMID: 12947102, 17405878, 2848805, 11083867, 10766785
Follows, from another pathway: FAICAR => IMP + H2O (in Purine ribonucleoside monophosphate biosynthesis); XMP + L-Glutamine + ATP + H2O => GMP + L-Glutamate + AMP + pyrophosphate (in Purine ribonucleoside monophosphate biosynthesis); AMP + H2O => IMP + NH4+ (AMPD) (in Purine salvage); guanine or hypoxanthine + PRPP => GMP or IMP + PPi (HPRT1) (in Purine salvage)
Leads to: step 2

Step 2. guanosine + phosphate => alpha-D-ribose 1-phosphate + guanine
Inputs: G, dG + Pi
Outputs: R1P, dRibP + Gua
Compartment: cytosol
Catalysed by: PNP trimer, purine-nucleoside phosphorylase activity (EC 2.4.2.1)
Where:
  G, dG = any of Gua-Rib, dG
  R1P, dRibP = any of R1P, dRibP
  R1P = alpha-D-ribose 1-phosphate(2-)
  dRibP = 2-deoxy-D-ribofuranose 1-phosphate(2-)
  Gua = guanine
  PNP trimer = complex of 3 PNP
References, PMID: 2104852, 6771276, 3029074
Leads to: step 7

Step 3. inosine + phosphate => alpha-D-ribose 1-phosphate + hypoxanthine
Inputs: Ino, dI + Pi
Outputs: R1P, dRibP + hypoxanthine
Compartment: cytosol
Catalysed by: PNP trimer, purine-nucleoside phosphorylase activity (EC 2.4.2.1)
Where:
  Ino, dI = any of Ino, dI
References, PMID: 2104852, 6771276, 3029074
Follows, from another pathway: adenosine + H2O + H(+) => inosine + NH4(+) (in Purine salvage)
Leads to: step 4, step 5

Step 4. XDH dehydrogenates hypoxanthine to form xanthine
Inputs: NAD + H2O + hypoxanthine
Outputs: H+ + XAN + NADH
Compartment: cytosol
Catalysed by: XDH dimer, hypoxanthine dehydrogenase activity
Where:
  XAN = 9H-xanthine
  XDH dimer = complex of MPT, 2 Iron Sulfur Cluster, 2 XDH, FAD(3-)
  MPT = molybdopterin
References, PMID: 8670112, 17301077, 23203137
Leads to: step 8

Step 5. XDH oxidizes hypoxanthine to form xanthine
Inputs: O2 + H2O + hypoxanthine
Outputs: XAN + H2O2
Compartment: cytosol
Catalysed by: XDH dimer, hypoxanthine oxidase activity
References, PMID: 8670112, 17301077, 23203137
Leads to: step 9
Leads on, in another pathway, to: 2 H2O2 => O2 + 2 H2O (in Detoxification of Reactive Oxygen Species); 2 glutathione, reduced + H2O2 => glutathione, oxidized + 2 H2O (in Detoxification of Reactive Oxygen Species)

Step 6. DNPH1 hydrolyses dGMP
Inputs: H2O + dGMP
Outputs: Gua + 2DORP
Compartment: cytosol
Catalysed by: DNPH1, 5-hydroxymethyl-dUMP N-hydrolase activity (EC 3.2.2)
Where:
  2DORP = 2-deoxy-D-ribofuranose 5-phosphate(2-)
References, PMID: 24260472, 17234634, 25108359
Leads to: step 7

Step 7. Guanine + H2O => Xanthine + NH4+
Inputs: H+ + H2O + Gua
Outputs: XAN + NH4+
Compartment: cytosol
Catalysed by: GDA dimer, guanine deaminase activity (EC 3.5.4.3)
Where:
  GDA dimer = complex of 2 Zn2+, 2 GDA
References, PMID: 10075721, 19470646
Leads to: step 9, step 8

Step 8. XDH dehydrogenates xanthine to form urate
Inputs: NAD + H2O + XAN
Outputs: H+ + urate + NADH
Compartment: cytosol
Catalysed by: XDH dimer, xanthine dehydrogenase activity (EC 1.17.1.4)
Where:
  urate = 7,9-dihydro-1H-purine-2,6,8(3H)-trione
References, PMID: 8670112, 17301077, 23203137

Step 9. XDH oxidizes xanthine to form urate
Inputs: O2 + H2O + XAN
Outputs: urate + H2O2
Compartment: cytosol
Catalysed by: XDH dimer, xanthine oxidase activity (EC 1.17.3.2)
References, PMID: 8670112, 17301077, 23203137
Leads on, in another pathway, to: 2 H2O2 => O2 + 2 H2O (in Detoxification of Reactive Oxygen Species); 2 glutathione, reduced + H2O2 => glutathione, oxidized + 2 H2O (in Detoxification of Reactive Oxygen Species)

Step 10. XTP + H2O => XMP + PPi
Inputs: H2O + XTP
Outputs: H+ + PPi + XMP
Compartment: cytosol
Catalysed by: ITPA dimer, XTP diphosphatase activity (EC 3.6.1.66)
Positive regulators: Mg2+
Where:
  XMP = 5'-xanthylate(2-)
  ITPA dimer = complex of 2 ITPA
References, PMID: 11278832, 20081199

Step 11. AMP + H2O => adenosine + phosphate
Inputs: H2O + AMP
Outputs: Ade-Rib + Pi
Compartment: cytosol
Catalysed by: NT5C1B, 5'-nucleotidase activity (EC 3.1.3.5)
Positive regulators: ADP
Where:
  Ade-Rib = adenosine
References, PMID: 12750059, 11690631

Step 12. ITPA hydrolyses ITP to IMP
Inputs: ITP + H2O
Outputs: H+ + PPi + IMP
Compartment: cytosol
Catalysed by: ITPA dimer, ITP diphosphatase activity (EC 3.6.1.66)
Positive regulators: Mg2+
References, PMID: 11278832, 20081199

Step 13. IMP + H2O => inosine + phosphate
Inputs: (d)AMP, (d)GMP, (d)IMP + H2O
Outputs: Pi + (d)A, (d)G, (d)I
Compartment: cytosol
Catalysed by: NT5C1A tetramer, 5'-nucleotidase activity (EC 3.1.3.5)
Positive regulators: ADP
Where:
  (d)AMP, (d)GMP, (d)IMP = any of AMP, dAMP, GMP, dGMP, IMP, dIMP(2-)
  dAMP = 2'-deoxyadenosine 5'-monophosphate(2-)
  (d)A, (d)G, (d)I = any of Ade-Rib, dA, Gua-Rib, dG, Ino, dI
  dA = 2'-deoxyadenosine
  NT5C1A tetramer = complex of 4 NT5C1A, 4 Mg2+
References, PMID: 12947102, 11133996, 10364222, 2344353

Step 14. IMP + H2O => inosine + phosphate
Inputs: H2O + AMP, dAMP, GMP, IMP
Outputs: Pi + Ade-Rib, dA, Gua-Rib, Ino
Compartment: extracellular region
Catalysed by: NT5E:Zn2+ dimer [plasma membrane], 5'-nucleotidase activity (EC 3.1.3.5)
Where:
  AMP, dAMP, GMP, IMP = any of AMP, dAMP, GMP, IMP(2-)
  Ade-Rib, dA, Gua-Rib, Ino = any of Ade-Rib, dA, Gua-Rib, Ino
  NT5E:Zn2+ dimer = complex of 2 Zn2+, 2 NT5E
References, PMID: 2129526, 1637327, 3036115

Step 15. ITPA hydrolyses dITP to dIMP
Inputs: H2O + dITP
Outputs: H+ + PPi + dIMP(2-)
Compartment: cytosol
Catalysed by: ITPA dimer, dITP diphosphatase activity (EC 3.6.1.66)
Positive regulators: Mg2+
References, PMID: 11278832, 20081199

Step 16. IMP + H2O => inosine + phosphate
Inputs: H2O + (d)GMP, (d)IMP
Outputs: Gu-Rib, dG, Ino, dI + Pi
Compartment: cytosol
Catalysed by: NT5C dimer, 5'-nucleotidase activity (EC 3.1.3.5)
Where:
  NT5C dimer = complex of 2 NT5C, 2 Mg2+
References, PMID: 2157703, 10681516, 11083867

Members (sub-pathways included) (17): ADPRM, DNPH1, GDA, ITPA, NT5C, NT5C1A, NT5C1B, NT5C2, NT5E, NUDT1, NUDT15, NUDT16, NUDT18, NUDT5, NUDT9, PNP, XDH